# Naphthalene degradation - Pectobacterium versatile
KEGG pathway pvz00626
Organism: Pectobacterium versatile (Prokaryotes > Bacteria > Enterobacteria > Pectobacterium)
Genes are placed on KEGG's reference pathway by orthology. The organism may not use every step.
Class: Metabolism > Xenobiotics biodegradation and metabolism

## Reactions
- 1-Hydroxymethylnaphthalene => 1-Naphthaldehyde. 1-Hydroxymethylnaphthalene + NAD+ <=> 1-Naphthaldehyde + NADH + H+ (R06917, EC 1.1.1.1). Catalysed by S-(hydroxymethyl)glutathione dehydrogenase / alcohol dehydrogenase: adhC (OA04_26110); acetaldehyde dehydrogenase / alcohol dehydrogenase: adhE (OA04_22740).
- (2-Naphthyl)methanol => 2-Naphthaldehyde. (2-Naphthyl)methanol + NAD+ <=> 2-Naphthaldehyde + NADH + H+ (R06927, EC 1.1.1.1). Catalysed by S-(hydroxymethyl)glutathione dehydrogenase / alcohol dehydrogenase: adhC; acetaldehyde dehydrogenase / alcohol dehydrogenase: adhE.
